Organism: Thalassotalea mangrovi. Proteins placed by automatic annotation (unreviewed entries).

Other members. Genes: lspA (E8M12_12595, A0A4U1B380)

Pathway: lipoprotein biosynthesis (signal peptide cleavage) (protein modification) in Thalassotalea mangrovi.
